Organism: Brassica napus
Source: MapMan bin assignment (PLAZA 5.0)

Genes assigned to this bin (1):
- C07p17280

MapMan bin: Protein homeostasis > ubiquitin-proteasome system > membrane-associated protein degradation > ER-associated protein degradation (ERAD) > substrate processing > deubiquinating protease (OTU1)
Identifier: 19.2.4.2.3.3
Parent bin: Protein homeostasis > ubiquitin-proteasome system > membrane-associated protein degradation > ER-associated protein degradation (ERAD) > substrate processing
